A KEGG organism pathway
Organism: Crocuta crocuta (spotted hyena) (Eukaryotes > Animals > Mammals > Carnivora)
The steps and any description are KEGG's general ones. This genome's genes are matched to them by orthology.
Only part of this genome's gene assignments is listed here.

Interactions and regulation (reference wiring, genes placed by orthology):
  CD86 activates CD28.
  FASLG activates FAS.

Genes:
  TNF (144228961): tumor necrosis factor superfamily, member 2 [K03156]
  CD40 (144233338): tumor necrosis factor receptor superfamily member 5 [K03160]
  FASLG (144224910): tumor necrosis factor ligand superfamily member 6 [K04389]
  FAS (144221418): tumor necrosis factor receptor superfamily member 6 [K04390]
  IFNG (144240817): interferon gamma [K04687]
  IL12A (144223068): interleukin 12A [K05406]
  CD86 (144234317): CD86 antigen [K05413]
  IL12B (144245370): interleukin 12B [K05425]
  IL5 (144235321): interleukin 5 [K05428]
  IL2 (144237225): interleukin 2 [K05429]
  IL4 (144235367): interleukin 4 [K05430]
  IL10 (144240713): interleukin 10 [K05443]
  CD28 (144217872): CD28 antigen [K06470]
  144221930: immunoglobulin heavy chain [K06856]
  PRF1 (144243492): perforin 1 [K07818]

This pathway is Allograft rejection - Crocuta crocuta (spotted hyena).
KEGG pathway ccru05330
Class: Human Diseases > Immune disease
